Tyrosine metabolism - Tenacibaculum finnmarkense
KEGG pathway tfi00350
Organism: Tenacibaculum finnmarkense (Prokaryotes > Bacteria > Bacteroidota > Tenacibaculum)
Genes are placed on KEGG's reference pathway by orthology. The organism may not use every step.
Class: Metabolism > Amino acid metabolism

Tyrosine degradation, tyrosine => homogentisate (module M00044, partly present):
(1) L-Tyrosine <=> 3-(4-Hydroxyphenyl)pyruvate. L-Tyrosine + 2-Oxoglutarate <=> 3-(4-Hydroxyphenyl)pyruvate + L-Glutamate (R00734, EC 2.6.1.1, 2.6.1.9). Catalysed by aspartate aminotransferase: PJJ26_06920, PJJ26_12915; histidinol-phosphate aminotransferase: hisC (PJJ26_07515).
(2) 3-(4-Hydroxyphenyl)pyruvate => Homogentisate. 3-(4-Hydroxyphenyl)pyruvate + Oxygen <=> Homogentisate + CO2 (R02521, EC 1.13.11.27). Catalysed by 4-hydroxyphenylpyruvate dioxygenase: hppD (PJJ26_01300).
(3) Homogentisate => 4-Maleylacetoacetate. Homogentisate + Oxygen <=> 4-Maleylacetoacetate (R02519, EC 1.13.11.5). Catalysed by homogentisate 1,2-dioxygenase: PJJ26_01295.
(4) 4-Maleylacetoacetate => 4-Fumarylacetoacetate. Reaction R03181. No gene is listed for this step.
(5) 4-Fumarylacetoacetate => Acetoacetate + Fumarate. Acetoacetate + Fumarate <=> 4-Fumarylacetoacetate + H2O (R01364, EC 3.7.1.2). Catalysed by fumarylacetoacetase: fahA (PJJ26_06260).

Compounds on the reference map, across all species:
Pyruvate; Succinate; L-Tyrosine; Fumarate; Phenol; Acetoacetate; Succinate semialdehyde; 3,4-Dihydroxy-L-phenylalanine; Tyramine; Hydroquinone; Homogentisate; L-Noradrenaline; 2,5-Dihydroxybenzoate; 4-Hydroxyphenylacetate; L-Adrenaline; 4-Coumarate; Dopaquinone; 4-Maleylacetoacetate; 3,5-Diiodo-L-tyrosine; 4-Fumarylacetoacetate; 3,4-Dihydroxyphenylacetate; 3-(4-Hydroxyphenyl)pyruvate; Maleic acid; L-Dopachrome; Thyroxine; Rosmarinate; Maleylpyruvate; N-Methyltyramine; Triiodothyronine; 3-Fumarylpyruvate; 3-Iodo-L-tyrosine; 2-Oxohept-3-enedioate; 4-Chlorophenylacetate; Dopamine; 4-Hydroxyphenylacetaldehyde; (R)-3-(4-Hydroxyphenyl)lactate; 3,4-Dihydroxyphenylacetaldehyde; 3-(3,4-Dihydroxyphenyl)pyruvate; 5-Carboxy-2-oxohept-3-enedioate; 5,6-Dihydroxyindole-2-carboxylate; 5-Carboxymethyl-2-hydroxymuconate; 3-Amino-3-(4-hydroxyphenyl)propanoate; 2-Hydroxy-5-carboxymethylmuconate semialdehyde; 4-(L-Alanin-3-yl)-2-hydroxy-cis,cis-muconate 6-semialdehyde; 5-(L-Alanin-3-yl)-2-hydroxy-cis,cis-muconate 6-semialdehyde; 4-Hydroxyphenylacetyl-CoA; 2-Hydroxy-3-(4-hydroxyphenyl)propenoate; 3,4-Dihydroxyphenylethyleneglycol; 3,4-Dihydroxymandelaldehyde; 5,6-Dihydroxyindole; Indole-5,6-quinone; 3,4-Dihydroxymandelate; 3-Methoxy-4-hydroxyphenylacetaldehyde; Homovanillate; 3-Methoxy-4-hydroxyphenylglycolaldehyde; 3-Methoxy-4-hydroxymandelate; Gentisate aldehyde; 3-Methoxytyramine; L-Metanephrine; L-Normetanephrine; 3-Hydroxyphenylacetate; 3-Methoxy-4-hydroxyphenylethyleneglycol; 4-Hydroxyphenylacetylglutamic acid; p-Hydroxyphenylacetylglycine; 2-Hydroxyhepta-2,4-dienedioate; 2-Carboxy-2,3-dihydro-5,6-dihydroxyindole; 4-Hydroxyphenylethanol; Salidroside; Stizolobate; Stizolobinate; Hordenine; 2,4-Dihydroxyhept-2-enedioate; 3,4-Dihydroxyphenylpropanoate; Cysteinyldopa; Phaeomelanin; Eumelanin; 5,6-Indolequinone-2-carboxylic acid; (R)-3-(3,4-Dihydroxyphenyl)lactate; Atromentin

Related pathways:
Citrate cycle (TCA cycle); Phenylalanine metabolism; Phenylalanine, tyrosine and tryptophan biosynthesis; Pyruvate metabolism; Butanoate metabolism
